Organism: Falsigemmobacter intermedius. Proteins placed by automatic annotation (unreviewed entries).

Other members. Genes: EP867_01910 (A0A3S3UNG3), EP867_12355 (A0A3S3VPM7)

Pathway: osmoregulated periplasmic glucan (OPG) biosynthesis (glycan metabolism) in Falsigemmobacter intermedius.
